One subsystem of EMBL GEMs Globicatella sulfidifaciens DSM 15739, a genome-scale metabolic model of Globicatella sulfidifaciens DSM 15739: 8 reactions and 4 genes.
The model file names no subsystems; reactions are grouped by the subsystem or pathway that their identifiers have in BiGG, VMH, KEGG or MetaCyc, so a group may be only a fragment of its pathway.

- H2O + 3'-cmp → Cytidine + Phosphate in the cytosol. 3  nucleotidase  3  cMP (EC 3.1.3.6), encoded by WP_078756449.1.
- ATP + Deoxycytidine → ADP + DCMP + H+ in the cytosol. Deoxycytidine kinase (EC 2.7.1.145, 2.7.1.213, 2.7.1.74), encoded by WP_078755000.1.
- GTP + NAD+ → GDP + H+ + NADP+ in the cytosol. NAD kinase  GTP (EC 2.7.1.23), encoded by WP_078754936.1.
- DATP + NAD+ → DADP + H+ + NADP+ in the cytosol. NAD kinase  dATP (EC 2.7.1.23), encoded by WP_078754936.1.
- DGTP + NAD+ → DGDP + H+ + NADP+ in the cytosol. NAD kinase  dGTP (EC 2.7.1.23), encoded by WP_078754936.1.
- DCTP + NAD+ → DCDP + H+ + NADP+ in the cytosol. NAD kinase  dCTP (EC 2.7.1.23), encoded by WP_078754936.1.
- DTTP + NAD+ → DTDP + H+ + NADP+ in the cytosol. NAD kinase  dTTP (EC 2.7.1.23), encoded by WP_078754936.1.
- ATP + 2-(Formamido)-N1-(5-phospho-D-ribosyl)acetamidine → ADP + 5-amino-1-(5-phospho-D-ribosyl)imidazole + H+ + Phosphate in the cytosol. Phosphoribosylaminoimidazole synthetase (EC 6.3.3.1), encoded by WP_078755873.1.

Genes: WP_078756449.1, WP_078755000.1, WP_078754936.1, WP_078755873.1

Subsystem: Nucleotides and nucleic acids